AALP_AA2G147200 targets (part 2 of 2)
Arabis alpina, PlantRegMap

Method: promoter scan with the factor's binding motif, no further support

Genes with the motif in their promoter, continued:
AALP_AA5G222600, AALP_AA8G374900, AALP_AAs53151U000100, AALP_AA3G190600, AALP_AA7G130200, AALP_AA1G128600, AALP_AA6G099000, AALP_AA6G060600, AALP_AA3G182100, AALP_AA5G026900, AALP_AA6G083200, AALP_AA5G050300, AALP_AA7G184200, AALP_AA6G125300, AALP_AA1G065800, AALP_AA3G192300, AALP_AAs65178U000300, AALP_AA7G145600, AALP_AA7G092600, AALP_AA1G043900, AALP_AA3G305100, AALP_AA3G297300, AALP_AA8G169000, AALP_AA5G171300, AALP_AAs41788U000100,
AALP_AA6G092100, AALP_AA6G118000, AALP_AAs69390U000800, AALP_AA2G259700, AALP_AAs71535U000500, AALP_AA1G065400, AALP_AA3G229000, AALP_AA3G367300, AALP_AA7G166100, AALP_AA5G125900, AALP_AA6G281200, AALP_AA8G257100, AALP_AA2G076800, AALP_AA3G371700, AALP_AA1G214300, AALP_AAs41097U000200, AALP_AA3G255100, AALP_AA2G008200, AALP_AA1G085800, AALP_AA8G347600, AALP_AA7G243700, AALP_AA5G074400, AALP_AA4G051200, AALP_AA1G221100, AALP_AAs67875U000200,
AALP_AAs67875U000300, AALP_AA5G052600, AALP_AA4G191200, AALP_AA7G139100, AALP_AA1G317600, AALP_AA1G264200, AALP_AA1G022200, AALP_AA7G046200, AALP_AA7G156500, AALP_AA8G065300, AALP_AAs73133U000100, AALP_AA7G194600, AALP_AA6G181300, AALP_AA8G458100, AALP_AAs44930U000100, AALP_AA4G201000, AALP_AA8G081600, AALP_AA5G157700, AALP_AA5G286100, AALP_AA7G238300, AALP_AA1G133300, AALP_AA3G018800, AALP_AAs55890U000100, AALP_AA6G012200, AALP_AA1G217800,
AALP_AA6G155100, AALP_AA6G222900, AALP_AA8G175900, AALP_AA2G128300, AALP_AA3G281500, AALP_AA2G128400, AALP_AA8G398000, AALP_AA8G334200, AALP_AA8G049700, AALP_AA4G173400, AALP_AA1G237000, AALP_AA6G009400, AALP_AA2G213300, AALP_AA2G069100, AALP_AAs69293U000100, AALP_AA2G109600, AALP_AA2G030400, AALP_AA8G262300, AALP_AAs65178U000600, AALP_AA2G021800, AALP_AA6G239600, AALP_AA8G464500, AALP_AAs66306U000100, AALP_AAs57377U000100, AALP_AA3G164300,
AALP_AA6G034000, AALP_AA3G114100, AALP_AAs52811U000200, AALP_AA2G113600, AALP_AA2G017900, AALP_AA3G096100, AALP_AA8G010800, AALP_AA8G066800, AALP_AA8G200800, AALP_AA7G138100, AALP_AA7G149700, AALP_AA6G331800, AALP_AA1G302600, AALP_AA6G338000, AALP_AA6G322500, AALP_AA8G502700, AALP_AA1G003400, AALP_AAs74635U001200, AALP_AA8G127600, AALP_AA6G158000, AALP_AA4G045200, AALP_AA7G124500, AALP_AA1G249000, AALP_AAs63328U000100, AALP_AA6G168100,
AALP_AA3G310100, AALP_AA2G110600, AALP_AA8G496400, AALP_AA6G268700, AALP_AA1G028900, AALP_AAs41372U000100, AALP_AA3G309100, AALP_AAs73869U000100, AALP_AAs65095U000100, AALP_AA4G252200, AALP_AA8G091000, AALP_AAs39445U000100, AALP_AA3G136400, AALP_AA8G008800, AALP_AA6G230600, AALP_AA8G053500, AALP_AA7G207000, AALP_AA1G026400, AALP_AAs67984U000300, AALP_AA1G130900, AALP_AA1G306400, AALP_AA3G299400, AALP_AAs53678U000100, AALP_AA2G090300, AALP_AA5G179200,
AALP_AA8G392900, AALP_AAs68695U000300, AALP_AA7G270300, AALP_AA2G110200, AALP_AA6G117800, AALP_AA6G079900, AALP_AA6G346500, AALP_AA8G492600, AALP_AA2G110500, AALP_AA1G244000, AALP_AA7G047400, AALP_AA1G189900, AALP_AA7G133700, AALP_AA8G090000, AALP_AA2G079200, AALP_AAs53760U000100, AALP_AA3G280200, AALP_AA7G040800, AALP_AAs41754U000100, AALP_AA4G076100, AALP_AA6G072900, AALP_AA8G511300, AALP_AA3G318500, AALP_AAs42556U000700, AALP_AA8G258800,
AALP_AAs67613U000100, AALP_AA6G150500, AALP_AA6G078600, AALP_AAs63807U000100, AALP_AA6G036500, AALP_AAs52695U000100, AALP_AA8G198800, AALP_AA2G043500, AALP_AA6G312700, AALP_AA1G204300, AALP_AA4G003600, AALP_AA7G111500, AALP_AA3G350500, AALP_AA8G424000, AALP_AA6G242300, AALP_AA1G263500, AALP_AA8G511400, AALP_AA3G113400, AALP_AA8G422000, AALP_AA4G100100, AALP_AA5G068700, AALP_AA1G251300, AALP_AA8G201300, AALP_AA3G221800, AALP_AA5G044400,
AALP_AAs52045U000100, AALP_AA5G217400, AALP_AA1G007900, AALP_AAs41929U000300, AALP_AA4G052200, AALP_AA1G253100, AALP_AA8G020300, AALP_AA1G019900, AALP_AA1G057700, AALP_AA1G025200, AALP_AA1G282900, AALP_AAs50226U000100, AALP_AA7G060000, AALP_AA1G066900, AALP_AA5G171400, AALP_AAs40205U000100, AALP_AA6G083500, AALP_AA8G062300, AALP_AAs50802U000100, AALP_AA8G159300, AALP_AA7G055800, AALP_AA4G049200, AALP_AA2G204500, AALP_AAs49046U000100, AALP_AA2G037800,
AALP_AA1G249200, AALP_AA7G205600, AALP_AAs55885U000100, AALP_AA1G180700, AALP_AAs73797U000100, AALP_AA1G025600, AALP_AAs59482U000300, AALP_AA7G098400, AALP_AA8G408200, AALP_AA6G059700, AALP_AA3G357800, AALP_AA8G336200, AALP_AA7G137300, AALP_AA6G068100, AALP_AA2G063500, AALP_AA6G028600, AALP_AA5G011000, AALP_AA7G096000, AALP_AAs59991U000100, AALP_AA1G339900, AALP_AA7G139900, AALP_AA4G168200, AALP_AAs63180U000500, AALP_AA8G045000, AALP_AAs64732U000100,
AALP_AAs69278U000100, AALP_AAs73343U000100, AALP_AA8G260700, AALP_AA5G069200, AALP_AA8G209000, AALP_AAs55428U000500, AALP_AA2G007100, AALP_AA3G264000, AALP_AA6G312300, AALP_AA7G219700, AALP_AA8G444500, AALP_AA8G391700, AALP_AA8G325200, AALP_AA8G305200, AALP_AA7G055200, AALP_AA1G161300, AALP_AA7G145700, AALP_AA6G052400, AALP_AA2G055700, AALP_AA1G123800, AALP_AA7G117900, AALP_AA4G154300, AALP_AAs66813U000100, AALP_AA8G323900, AALP_AA5G164300,
AALP_AA6G346300, AALP_AAs44707U000100, AALP_AA7G089700, AALP_AA8G372300, AALP_AA1G319200, AALP_AAs52495U000100, AALP_AA5G055700, AALP_AA1G218600, AALP_AA8G306500, AALP_AA1G201500, AALP_AA2G122200, AALP_AAs72829U000100, AALP_AA2G058100, AALP_AA3G322900, AALP_AAs60946U000300, AALP_AA3G005700, AALP_AA8G362500, AALP_AA1G147900, AALP_AA1G073000, AALP_AA8G122100, AALP_AA4G014100, AALP_AA8G355000, AALP_AA7G186000, AALP_AAs53641U000200, AALP_AA3G265900,
AALP_AAs59033U000100, AALP_AA1G315300, AALP_AA2G062600, AALP_AAs73359U000200, AALP_AA6G318900, AALP_AA6G033800, AALP_AA4G242300, AALP_AA6G295600, AALP_AAs68684U000100, AALP_AA2G144600, AALP_AA6G320400, AALP_AA2G092500, AALP_AA7G276700, AALP_AA2G077500, AALP_AA2G217700, AALP_AA7G141300, AALP_AA3G249200, AALP_AA4G042700, AALP_AA8G341700, AALP_AA6G180100, AALP_AA2G006300, AALP_AA1G315600, AALP_AA7G193500, AALP_AA4G043500, AALP_AA1G242700,
AALP_AAs52928U000500, AALP_AAs59873U000100, AALP_AAs46587U000100, AALP_AA4G012200, AALP_AA2G169800, AALP_AA2G019700, AALP_AA8G285200, AALP_AA8G204200, AALP_AA6G081400, AALP_AA6G187500, AALP_AA1G042800, AALP_AA5G118500, AALP_AA4G249300, AALP_AA5G204000, AALP_AA4G111000, AALP_AAs72314U000200, AALP_AA2G169100, AALP_AA1G166400, AALP_AA6G196100, AALP_AA6G295500, AALP_AA3G142100, AALP_AA7G095200, AALP_AA7G119900, AALP_AA6G032200, AALP_AA7G071500,
AALP_AA3G035400, AALP_AA6G171100, AALP_AAs47232U000100, AALP_AA4G157800, AALP_AA7G024700, AALP_AA7G174500, AALP_AA3G195300, AALP_AA6G012000, AALP_AA4G245400, AALP_AA4G179700, AALP_AA3G170900, AALP_AA7G219200, AALP_AA1G169300, AALP_AA1G012400, AALP_AA7G046700, AALP_AA5G165600, AALP_AA7G146800, AALP_AAs61004U000100, AALP_AA3G153200, AALP_AAs74635U000300, AALP_AA7G262800, AALP_AA6G260500, AALP_AA8G310900, AALP_AA5G039200, AALP_AA8G427600,
AALP_AA3G291000, AALP_AA5G189800, AALP_AAs56901U000100, AALP_AA3G022600, AALP_AA1G127800, AALP_AA8G027000, AALP_AA3G119600, AALP_AA3G067300, AALP_AA4G257100, AALP_AAs59053U000100, AALP_AA3G322700, AALP_AA7G202700, AALP_AA6G265900, AALP_AA4G217600, AALP_AA6G027800, AALP_AA1G237600, AALP_AA7G203400, AALP_AA1G015900, AALP_AA2G039800, AALP_AA3G173900, AALP_AA4G044000, AALP_AA2G052300, AALP_AA3G315500, AALP_AA5G042500, AALP_AAs68934U000100,
AALP_AA3G169000, AALP_AA1G273300, AALP_AA6G199500, AALP_AA1G066400, AALP_AA1G126900, AALP_AA7G127500, AALP_AAs42705U000100, AALP_AA8G394000, AALP_AA5G076300, AALP_AA4G122000, AALP_AAs46979U000100, AALP_AAs44740U000100, AALP_AA8G517300, AALP_AA8G289200, AALP_AAs49875U000100, AALP_AA5G050900, AALP_AA2G029400, AALP_AAs63758U000300, AALP_AAs39239U000100, AALP_AA5G186000, AALP_AA6G246400, AALP_AA8G143600, AALP_AA6G223400, AALP_AA5G229700, AALP_AA8G200900,
AALP_AA6G328700, AALP_AA4G168600, AALP_AAs53620U000200, AALP_AAs69211U000100, AALP_AA5G109600, AALP_AA5G249800, AALP_AAs41155U000100, AALP_AA6G235000, AALP_AA8G398700, AALP_AA2G007900, AALP_AA6G126000, AALP_AAs68745U000300, AALP_AA3G228100, AALP_AAs43732U000100, AALP_AA7G043900, AALP_AAs62834U000100, AALP_AA1G009000, AALP_AAs60954U000100, AALP_AA1G323500, AALP_AA7G145300, AALP_AA8G050600, AALP_AA6G252600, AALP_AA1G201300, AALP_AA8G077100, AALP_AA4G272800,
AALP_AA1G304100, AALP_AA8G212600, AALP_AA1G139300, AALP_AAs73675U000300, AALP_AAs52433U000100, AALP_AA1G319300, AALP_AA3G284800, AALP_AAs63887U000200, AALP_AA8G013900, AALP_AA8G475600, AALP_AAs52865U000100, AALP_AA3G129200, AALP_AA2G235800, AALP_AAs52006U000300, AALP_AA3G310700, AALP_AA8G039600, AALP_AA4G013500, AALP_AA8G028500, AALP_AA3G090000, AALP_AA4G263800, AALP_AA8G316800, AALP_AA3G279200, AALP_AA4G036100, AALP_AA3G289600, AALP_AAs74350U000100,
AALP_AAs39140U000200, AALP_AA1G099700, AALP_AA5G008500, AALP_AA3G246700, AALP_AA4G070800, AALP_AA6G326700, AALP_AAs67532U000400, AALP_AA3G216100, AALP_AA6G203100, AALP_AA6G164700, AALP_AA1G338900, AALP_AA3G296400, AALP_AA7G135900, AALP_AA1G065200, AALP_AA3G302500, AALP_AAs42893U000200, AALP_AA8G165000, AALP_AA1G282800, AALP_AA2G035500, AALP_AAs63055U000100, AALP_AA1G088700, AALP_AAs73642U000100, AALP_AA1G320900, AALP_AAs46456U000100, AALP_AA5G152100,
AALP_AAs42616U000100, AALP_AAs62200U000100, AALP_AA5G133400, AALP_AA4G098100, AALP_AA3G004600, AALP_AA5G091000, AALP_AA7G031300, AALP_AA2G000100, AALP_AA5G025000, AALP_AAs46448U000100, AALP_AAs51321U001000, AALP_AA7G055400, AALP_AA2G081600, AALP_AA8G311700, AALP_AA1G014400, AALP_AA6G028200, AALP_AA4G100400, AALP_AAs45157U000100, AALP_AA8G149700, AALP_AA2G106800, AALP_AA7G241200, AALP_AA7G093200, AALP_AAs69884U000100, AALP_AA3G057900, AALP_AA7G041700,
AALP_AA4G002800, AALP_AA6G046000, AALP_AAs40007U000200, AALP_AA6G285100, AALP_AA8G330000, AALP_AA1G075900, AALP_AA1G265500, AALP_AA4G019900, AALP_AA4G042500, AALP_AA7G152400, AALP_AA7G191000, AALP_AA6G301000, AALP_AA7G047500, AALP_AA7G094600, AALP_AA2G035700, AALP_AA7G088700, AALP_AAs67984U000100, AALP_AAs48948U000100, AALP_AA7G172500, AALP_AAs39015U000100, AALP_AA1G074600, AALP_AAs68319U000200, AALP_AA5G139000, AALP_AA1G130400, AALP_AA2G022300,
AALP_AAs55578U000200, AALP_AA3G274900, AALP_AA3G277900, AALP_AA7G060700, AALP_AA3G026400, AALP_AA7G153100, AALP_AA6G011700, AALP_AAs56191U000100, AALP_AA4G117000, AALP_AA8G082800, AALP_AA1G057600, AALP_AA7G091700, AALP_AA3G188200, AALP_AA1G055900, AALP_AA4G067400, AALP_AA5G159200, AALP_AA1G066300, AALP_AAs51720U000700, AALP_AA8G408400, AALP_AA5G155800, AALP_AA8G430600, AALP_AAs45548U000100, AALP_AA1G008900, AALP_AAs49101U000200, AALP_AAs42339U000100,
AALP_AA5G260200, AALP_AAs51344U000100, AALP_AA8G101100, AALP_AA8G165900, AALP_AA5G008200, AALP_AA5G230900, AALP_AA2G039900, AALP_AA3G244400, AALP_AA3G070700, AALP_AA5G284700, AALP_AA8G399500, AALP_AA8G439200, AALP_AA3G231100, AALP_AA2G109300, AALP_AAs60498U000100, AALP_AAs58765U000400, AALP_AA8G345900, AALP_AA8G444600, AALP_AA1G011900, AALP_AA6G330300, AALP_AAs54280U000100, AALP_AA5G031500, AALP_AA6G186300, AALP_AA8G013200, AALP_AA4G083300,
AALP_AA8G181100, AALP_AAs63887U000100, AALP_AA3G068000, AALP_AAs43016U000500, AALP_AAs46344U000100, AALP_AA3G242400, AALP_AA6G279100, AALP_AA4G105700, AALP_AA6G138600, AALP_AA3G153900, AALP_AA5G155600, AALP_AA5G074500, AALP_AAs61958U000100, AALP_AA5G161300, AALP_AA3G163800, AALP_AAs41097U000300, AALP_AA1G012500, AALP_AA2G107500, AALP_AA1G061200, AALP_AA2G091600, AALP_AA6G270100, AALP_AA2G092400, AALP_AA4G128400, AALP_AA6G260100, AALP_AA3G115300,
AALP_AA8G342200, AALP_AAs70944U000100, AALP_AA2G110700, AALP_AAs61876U000100, AALP_AA1G116700, AALP_AAs47457U000100, AALP_AA8G317300, AALP_AA1G072800, AALP_AA1G347900, AALP_AA6G301300, AALP_AAs48373U000100, AALP_AA2G172600, AALP_AA3G150000, AALP_AA8G356300, AALP_AA8G270100, AALP_AA5G099300, AALP_AA5G210300, AALP_AA6G113100, AALP_AA7G211100, AALP_AA3G236600, AALP_AA4G096400, AALP_AA6G275700, AALP_AA8G198000, AALP_AA8G350900, AALP_AA1G196900,
AALP_AA4G015400, AALP_AA4G249500, AALP_AA3G221400, AALP_AA3G293000, AALP_AAs60231U000200, AALP_AA6G118400, AALP_AA3G052100, AALP_AA8G270700, AALP_AA6G246800, AALP_AA8G306700, AALP_AA7G148800, AALP_AA1G093400, AALP_AA1G013300, AALP_AA4G087800, AALP_AAs68711U000100, AALP_AA5G156700, AALP_AA8G122800, AALP_AA3G257800, AALP_AA3G358200, AALP_AA1G026900, AALP_AAs55428U000400, AALP_AA4G073300, AALP_AA3G184100, AALP_AA3G341500, AALP_AAs48668U000200,
AALP_AAs40050U000100, AALP_AA5G092200, AALP_AA8G360000, AALP_AAs50665U001000, AALP_AA2G078500, AALP_AA8G306200, AALP_AA3G229400, AALP_AAs68615U000100, AALP_AA2G084500, AALP_AAs44455U000100, AALP_AA1G204600, AALP_AA3G050700, AALP_AA7G256600, AALP_AA8G332400, AALP_AA5G096000, AALP_AA7G030100, AALP_AA8G197600, AALP_AA6G105700, AALP_AAs52786U000400, AALP_AA4G141500, AALP_AAs57344U000100, AALP_AAs72707U000100, AALP_AA8G412700, AALP_AA7G128600, AALP_AA2G158800,
AALP_AA5G082300, AALP_AA8G220100, AALP_AA4G232900, AALP_AAs63180U000400, AALP_AA2G035600, AALP_AA1G342300, AALP_AA8G238600, AALP_AA1G341000, AALP_AA1G221400, AALP_AA7G028900, AALP_AA5G256200, AALP_AAs50850U000300, AALP_AAs45037U000200, AALP_AA3G195200, AALP_AA1G178600, AALP_AA8G143900, AALP_AA3G021900, AALP_AA6G125000, AALP_AA6G053900, AALP_AA6G133100, AALP_AA3G301600, AALP_AA8G346800, AALP_AA7G145100, AALP_AA3G275200, AALP_AAs69811U000200,
AALP_AA5G149900, AALP_AA8G177000, AALP_AA5G057500, AALP_AA7G149300, AALP_AA4G103900, AALP_AA8G381600, AALP_AA1G333600, AALP_AA3G300100, AALP_AA5G105900, AALP_AAs63144U000100, AALP_AAs68319U000100, AALP_AA8G398900, AALP_AAs62195U000100, AALP_AA1G345600, AALP_AA3G204500, AALP_AA8G402900, AALP_AA5G196500, AALP_AA2G063000, AALP_AA8G165300, AALP_AAs49979U000100, AALP_AA8G071100, AALP_AAs70419U000100, AALP_AA3G205900, AALP_AA8G201800, AALP_AA2G121600,
AALP_AA8G256800, AALP_AA1G347800, AALP_AA6G204200, AALP_AAs41246U000600, AALP_AA3G286900, AALP_AA5G130000, AALP_AA2G145700, AALP_AA8G497700, AALP_AA7G091400, AALP_AA8G083600, AALP_AA6G294500, AALP_AA7G181600, AALP_AAs66610U000100, AALP_AA1G213500, AALP_AA8G030900, AALP_AA8G436200, AALP_AA3G283200, AALP_AA8G501500, AALP_AA1G178700, AALP_AA7G110800, AALP_AAs72209U000200, AALP_AAs59458U000200, AALP_AA6G136100, AALP_AA7G050900, AALP_AA8G409100,
AALP_AA6G183900, AALP_AA7G249800, AALP_AA5G171600, AALP_AAs53979U000100, AALP_AA2G013900, AALP_AA8G151700, AALP_AAs54397U000100, AALP_AAs66534U000100, AALP_AA6G059300, AALP_AA1G068800, AALP_AA2G013300, AALP_AA7G125600, AALP_AA4G015000, AALP_AA3G065600, AALP_AA7G130000, AALP_AA6G281600, AALP_AA1G202700, AALP_AA7G090300, AALP_AA2G223900, AALP_AA2G066600, AALP_AA3G142900, AALP_AAs60871U000100, AALP_AA5G271000, AALP_AA8G429000, AALP_AA2G244900,
AALP_AAs72932U000100, AALP_AA3G102500, AALP_AA8G026300, AALP_AA1G327900, AALP_AAs57325U000100, AALP_AA4G151900, AALP_AA4G112900, AALP_AA4G008200, AALP_AA2G186000, AALP_AA3G167300, AALP_AAs67888U000300, AALP_AA5G262800, AALP_AA1G015000, AALP_AA6G045100, AALP_AA8G177200, AALP_AA8G137900, AALP_AA2G181900, AALP_AAs63007U000100, AALP_AA7G126800, AALP_AA4G121600, AALP_AA7G126200, AALP_AA6G014900, AALP_AA3G193400, AALP_AAs62112U000200, AALP_AA5G201500,
AALP_AA3G131200, AALP_AA4G023700, AALP_AAs64007U000700, AALP_AA7G038400, AALP_AA2G247700, AALP_AA6G351500, AALP_AAs52820U000100, AALP_AA7G226800, AALP_AA7G019900, AALP_AA5G071500, AALP_AA8G011600, AALP_AA3G376700, AALP_AA2G072500, AALP_AA5G116000, AALP_AA3G223600, AALP_AA4G129600, AALP_AA2G083900, AALP_AAs40312U000100, AALP_AA1G284700, AALP_AA6G297800, AALP_AA1G151500, AALP_AA3G098000, AALP_AAs63255U000100, AALP_AA3G141500, AALP_AAs70971U000100,
AALP_AAs62020U000100, AALP_AA2G098900, NCS6, AALP_AA3G097100, AALP_AA5G032900, AALP_AA7G263600, AALP_AA5G048800, AALP_AA8G131500, AALP_AA8G131100, AALP_AA1G069600, AALP_AA2G052000, AALP_AA7G070100, AALP_AA8G249800, AALP_AA8G162300, AALP_AA6G163300, AALP_AAs60498U000200, AALP_AAs75041U000100, AALP_AA8G101700, AALP_AA4G202500, AALP_AA6G350200, AALP_AA8G473000, AALP_AA4G021900, AALP_AA3G006600, AALP_AA2G146400, AALP_AA6G219000,
AALP_AA3G081500, AALP_AA6G326200, AALP_AA1G132400, AALP_AA6G053000, AALP_AA7G162600, AALP_AAs60111U000100, AALP_AAs55292U000100, AALP_AA8G213300, AALP_AA6G211300, AALP_AA1G322000, AALP_AA4G071400, AALP_AA6G348800, AALP_AA3G374700, AALP_AA4G060000, AALP_AAs62041U000300, AALP_AA4G136400, AALP_AA1G336400, AALP_AA1G275100, AALP_AA3G237700, AALP_AAs55428U000200, AALP_AA5G179700, AALP_AAs71648U000100, AALP_AA8G342300, AALP_AA6G203700, AALP_AA3G177700,
AALP_AA1G160700, AALP_AA5G209500, AALP_AA5G196100, AALP_AA2G088500, AALP_AA8G043600, AALP_AA5G004000, AALP_AA6G201600, AALP_AA2G058700, AALP_AAs70859U000300, AALP_AA8G053000, AALP_AA2G249400, AALP_AA3G253400, AALP_AAs68252U000100, AALP_AA2G090900, AALP_AAs42719U000100, AALP_AAs67853U000100, AALP_AAs60231U000100, AALP_AAs60104U000600, AALP_AA3G002000, AALP_AA3G240100, AALP_AA1G340200, PFK, AALP_AAs63571U000600, AALP_AA6G005000, AALP_AA2G086300,
AALP_AA4G135700, AALP_AA7G074500, AALP_AA8G265700, AALP_AAs71119U000100, AALP_AA2G213200, AALP_AA1G063900, AALP_AA4G089900, AALP_AA1G206200, AALP_AA7G170200, AALP_AA6G158600, AALP_AA5G161200, AALP_AA3G074900, AALP_AA8G066900, AALP_AA1G263300, AALP_AA7G240800, AALP_AAs56382U000100, AALP_AA1G289400, AALP_AA2G130900, AALP_AA8G478200, AALP_AA1G030400, AALP_AA6G130700, AALP_AA3G332800, AALP_AA8G037900, AALP_AA2G111000, AALP_AA2G089400,
AALP_AA6G030000, AALP_AA1G279100, AALP_AA3G344400, AALP_AA4G253300, AALP_AAs73735U000600, AALP_AAs46487U000100, AALP_AA8G039900, AALP_AA6G081300, AALP_AA3G029300, AALP_AA3G180700, AALP_AA5G168800, AALP_AAs42214U000100, AALP_AA5G124100, AALP_AA7G260300, AALP_AA4G107200, AALP_AA6G287800, AALP_AAs73216U000300, AALP_AA8G125200, AALP_AA2G207200, AALP_AAs45058U000100, AALP_AA4G212200, AALP_AA2G008000, AALP_AA7G019100, AALP_AA4G103700, AALP_AAs68418U000100,
AALP_AA6G340900, AALP_AAs41751U000100, AALP_AA8G043700, AALP_AA2G146700, AALP_AA3G002100, AALP_AA8G433000, AALP_AA7G263700, AALP_AA1G071100, AALP_AA8G243900, AALP_AA8G020900, AALP_AA6G080100, AALP_AA3G222500, AALP_AA2G114000, AALP_AA5G090400, AALP_AAs61600U000100, AALP_AAs66747U000700, AALP_AA6G295300, AALP_AA5G249500, AALP_AA4G193000, AALP_AA5G255300, AALP_AA8G109900, AALP_AA8G123500, AALP_AA2G177500, AALP_AAs52520U000200, AALP_AA5G112600,
AALP_AA8G302800, AALP_AA4G047400, AALP_AA8G081300, AALP_AA2G175600, AALP_AA6G142700, AALP_AA3G347300, AALP_AA7G105900, AALP_AA6G000600, AALP_AA8G263300, AALP_AA7G019700, AALP_AAs51165U000100, AALP_AA6G172800, AALP_AAs69829U000200, AALP_AA8G413200, AALP_AA2G162200, AALP_AA7G231900, AALP_AA5G128400, AALP_AA6G246200, AALP_AA7G272900, AALP_AA6G297100, AALP_AA5G233300, AALP_AA1G321700, AALP_AA8G343600, AALP_AA8G209100, AALP_AA8G020000,
AALP_AAs52616U000100, AALP_AA2G124300, AALP_AA7G184700, AALP_AA8G247900, AALP_AA7G016200, AALP_AAs42001U000100, AALP_AAs71109U000200, AALP_AA7G131000, AALP_AA1G328700, AALP_AA6G038800, AALP_AA6G203800, AALP_AAs47984U000100, AALP_AA6G281100, AALP_AA6G250400, AALP_AAs67745U000300, AALP_AA8G166900, AALP_AA3G251600, AALP_AA1G082000, AALP_AA8G028100, AALP_AA6G061200, AALP_AAs63378U000100, AALP_AA2G087600, AALP_AA5G285100, AALP_AA6G067000, AALP_AA8G364300,
AALP_AAs48164U000100, AALP_AA2G154200, AALP_AA8G287700, AALP_AA2G027900, AALP_AA8G081700, AALP_AA3G285700, AALP_AA4G202900, AALP_AA8G278200, AALP_AA2G088400, AALP_AA7G104600, AALP_AA4G260100, AALP_AA6G327200, AALP_AA5G132500, AALP_AA3G197500, AALP_AA2G101300, AALP_AA2G025400, AALP_AA6G066900, AALP_AA6G234000, AALP_AA1G003100, AALP_AA8G454100, AALP_AA4G135200, AALP_AA4G261100, AALP_AA7G160500, AALP_AAs57609U000300, AALP_AAs49008U000300,
AALP_AAs54424U000300, AALP_AA5G258400, AALP_AA8G383700, AALP_AA8G046400, AALP_AA2G171000, AALP_AA6G247200, AALP_AA7G209000, AALP_AA3G374600, AALP_AAs52881U000100, AALP_AAs51708U000100, AALP_AA8G118100, AALP_AA5G103100, AALP_AA4G063700, AALP_AA8G347900, AALP_AA4G113000, AALP_AA3G292800, AALP_AA1G186900, AALP_AA2G129800, AALP_AA8G019300, AALP_AA3G337800, AALP_AA4G158100, AALP_AA8G245600, AALP_AA2G229100, AALP_AAs51720U000500, AALP_AA5G115400,
AALP_AAs65934U000200, AALP_AAs39757U000300, AALP_AA5G078300
